Target: Clic2
Organism: Rattus norvegicus (translated from human by orthology)
Identifier: Q5M883
Protein name: Chloride intracellular channel protein 2

Regulation collected from pathway and interaction resources:
1. A6HMN7 represses transcription of Clic2 [SIGNOR; PMID 23434502]